Phenylalanine metabolism - Methanohalophilus portucalensis
KEGG pathway mpot00360
Organism: Methanohalophilus portucalensis (Prokaryotes > Archaea > Methanobacteriota > Methanohalophilus)
Genes are placed on KEGG's reference pathway by orthology. The organism may not use every step.
Class: Metabolism > Amino acid metabolism

## Reactions
* Phenylacetic acid => Phenylacetyl-CoA. ATP + Phenylacetic acid + CoA <=> AMP + Diphosphate + Phenylacetyl-CoA (R02539, EC 6.2.1.30). Catalysed by phenylacetate-CoA ligase: BKM01_08660, BKM01_09825.
* Phenylacetyl-CoA => Phenylacetic acid. Phenylacetyl-CoA + H2O <=> Phenylacetic acid + CoA (R09840, EC 3.1.2.-). Catalysed by acyl-CoA thioesterase: BKM01_00545.
* Phenylpyruvate <=> L-Phenylalanine. L-Phenylalanine + 2-Oxoglutarate <=> Phenylpyruvate + L-Glutamate (R00694, EC 2.6.1.1, 2.6.1.9). Catalysed by aspartate aminotransferase: BKM01_00400, BKM01_04085; histidinol-phosphate aminotransferase: BKM01_07210.
* L-Phenylalanine => 2-Phenylacetamide. L-Phenylalanine + Oxygen <=> 2-Phenylacetamide + CO2 (R00698, EC 1.11.1.21). Catalysed by catalase-peroxidase: BKM01_10220.
